Protein lipoylation via endogenous pathway in Halomonas caseinilytica

Class: Protein modification. Proteins placed by automatic annotation (unreviewed entries).

Sub-pathway: protein N(6)-(lipoyl)lysine from octanoyl-[acyl-carrier-protein]
Step 1 of 2: lipoyl(octanoyl) transferase (EC 2.3.1.181). Genes: lipB (SAMN05192556_104204, A0A1M6UAY1)
  octanoyl-[ACP] + L-lysyl-[protein] = N(6)-octanoyl-L-lysyl-[protein] + holo-[ACP] + H(+) [RHEA:17665]
Step 2 of 2: lipoyl synthase (EC 2.8.1.8). Genes: lipA (SAMN05192556_104203, A0A1M6UAP7)
  [[Fe-S] cluster scaffold protein carrying a second [4Fe-4S](2+) cluster] + N(6)-octanoyl-L-lysyl-[protein] + 2 oxidized [2Fe-2S]-[ferredoxin] + 2 S-adenosyl-L-methionine + 4 H(+) = [[Fe-S] cluster scaffold protein] + N(6)-[(R)-dihydrolipoyl]-L-lysyl-[protein] + 4 Fe(3+) + 2 hydrogen sulfide + 2 5'-deoxyadenosine + 2 L-methionine + 2 reduced [2Fe-2S]-[ferredoxin] [RHEA:16585]
